DTTP biosynthesis in Stenotrophomonas acidaminiphila

Class: Pyrimidine metabolism. Proteins placed by automatic annotation (unreviewed entries).

Member: thymidylate synthase (EC 2.1.1.45). Genes: thyA (AOT14_29510, A0A0R0DF99)
  dUMP + (6R)-5,10-methylene-5,6,7,8-tetrahydrofolate = 7,8-dihydrofolate + dTMP [RHEA:12104]
